Organism: Vibrio maritimus. Proteins placed by automatic annotation (unreviewed entries).

Member: nitrite reductase (cytochrome; ammonia-forming) (EC 1.7.2.2). Genes: nrfA (JCM19240_1223, A0A090T2T4)
  6 Fe(III)-[cytochrome c] + NH4(+) + 2 H2O = 6 Fe(II)-[cytochrome c] + nitrite + 8 H(+) [RHEA:13089]
Other members. Genes: JCM19235_371 (A0A090S0L9), JCM19235_1705 (A0A090S5U4), JCM19240_1180 (A0A090TTA1)

Pathway: nitrate reduction (assimilation) (nitrogen metabolism) in Vibrio maritimus.
